NAD biosynthesis in Devosia A16

Genome GCF_001402915.1 (Alphaproteobacteria); 7 of 9 orthologous groups present.

- NadB, Aspartate oxidase (COG0029; EC 1.4.3.16): APS40_RS06575 (WP_055046287.1, 529 aa)
- NadA, Quinolinate synthase (COG0379; EC 2.5.1.72): APS40_RS06565 (WP_236884265.1, 351 aa)
- NadC, Nicotinate-nucleotide pyrophosphorylase (COG0157; EC 2.4.2.19): APS40_RS18510 (WP_055048458.1, 287 aa)
- PncB, Nicotinate phosphoribosyltransferase (COG1488; EC 6.3.4.21): APS40_RS06795 (WP_055046328.1, 435 aa)
- NadD, Nicotinate mononucleotide adenylyltransferase (COG1057; EC 2.7.7.18): APS40_RS09165 (WP_055046756.1, 207 aa)
- NadE, NAD+ synthase (COG0171; EC 6.3.1.5): APS40_RS18410 (WP_055048440.1, 574 aa)
- PncC, Nicotinamide mononucleotide deamidase (COG1546; EC 3.5.1.42): APS40_RS22220 (WP_055049118.1, 162 aa)
Not found in this genome: NadR (COG1056), NadR3 (COG3172)
